MapMan bin: DNA damage response > DNA repair polymerase activities > DNA polymerase zeta heterodimer > catalytic subunit REV3
Species: Physcomitrium patens
Database: MapMan bin assignment (MapMan store resource 542)
Identifier: 14.2.6.1
Parent bin: DNA damage response > DNA repair polymerase activities > DNA polymerase zeta heterodimer

Genes assigned to this bin (1):
- pp3c2_33440v3.1
